L-glutamate degradation via mesaconate pathway in Orbilia oligospora ATCC 24927

Class: Amino-acid degradation. Proteins placed by automatic annotation (unreviewed entries).

Sub-pathway: acetate and pyruvate from L-glutamate
Step 2 of 4: methylaspartate ammonia-lyase (EC 4.3.1.2). Genes: AOL_s00076g193 (G1X986)
  (2S,3S)-3-methyl-L-aspartate = mesaconate + NH4(+) [RHEA:12829]
